# Carbohydrate metabolism > starch metabolism > degradation > phosphorylation > dikinase regulator (ESV1)

Organism: Zoysia japonica ssp. nagirizaki
Source: MapMan bin assignment (PLAZA 5.0)

Genes assigned to this bin (1):
- Zjn_sc00002.1.g15430.1.sm.mkhc

Identifier: 3.2.3.1.3
Parent bin: Carbohydrate metabolism > starch metabolism > degradation > phosphorylation
